One subsystem of 2754726.3 (emmamglass/ProbioticsAndWomensHealth), a genome-scale metabolic model of Corynebacterium haematomassiliense: 12 reactions and 15 genes.
The model file names no subsystems; reactions are grouped by the subsystem or pathway that their identifiers have in BiGG, VMH, KEGG or MetaCyc, so a group may be only a fragment of its pathway.
Gene identifiers with a prefix, such as acry:AC20117_02905, appear to be sequence matches in KEGG and can belong to other species.

1. Aminodeoxychorismate Synthase, EC 2.6.1.85
   L-Glutamine + Chorismate ⇌ L-Glutamate + ADC  (cytosol)
   Genes: acry:AC20117_02905 or cuv:CUREI_07675 or rha:RHA1_ro06665

2. 7,8-dihydrofolate synthetase, EC 6.3.2.12, 6.3.2.17
   Dihydropteroate + ATP + L-Glutamate → Dihydrofolate + ADP + Phosphate + H+  (cytosol)
   Genes: cuv:CUREI_08870

3. Aminodeoxychorismate Lyase, EC 4.1.3.38
   ADC → ABEE + Pyruvate + H+  (cytosol)
   Genes: cuv:CUREI_09510

4. (2-amino-4-hydroxy-7,8-dihydropteridin-6-yl)methyl-diphosphate:4-aminobenzoate 2-amino-4-hydroxydihydropteridine-6-methenyltransferase, EC 2.5.1.15
   2-Amino-4-hydroxy-6-hydroxymethyl-7-8-dihydropteridinediphosphate + ABEE → PPi + Dihydropteroate  (cytosol)
   Genes: cuv:CUREI_04705 or cuv:CUREI_09795

5. 2-Amino-4-hydroxy-6-hydroxymethyl-7,8-dihydropteridine:4-, EC 2.5.1.15
   ABEE + 6-hydroxymethyl dihydropterin ⇌ H2O + Dihydropteroate  (cytosol)
   Genes: cuv:CUREI_04705 or cuv:CUREI_09795

6. Gtp 8,9-Hydrolase, EC 3.5.4.16
   H2O + GTP → Formamidopyrimidine nucleoside triphosphate + H+  (cytosol)
   Genes: cuv:CUREI_09800 or lte:JMUB4039_1986

7. Formamidopyrimidine Nucleoside Triphosphate Amidohydrolase, EC 3.5.4.16
   H2O + Formamidopyrimidine nucleoside triphosphate ⇌ 2,5-Diaminopyrimidine nucleoside triphosphate + Formate + H+  (cytosol)
   Genes: cuv:CUREI_09800 or lte:JMUB4039_1986

8. 2,5-Diaminopyrimidine Nucleoside Triphosphate Mutase, EC 3.5.4.16
   2,5-Diaminopyrimidine nucleoside triphosphate ⇌ 2,5-Diamino-6-(5'-triphosphoryl-3',4'-trihydroxy-2'-oxopentyl)- amino-4-oxopyrimidine  (cytosol)
   Genes: cuv:CUREI_09800 or lte:JMUB4039_1986

9. 2-Amino-4-Hydroxy-6-(Erythro-1,2,3-Trihydroxypropyl) Dihydropteridine Triphosphate Hydrolase, EC 3.5.4.16
   2,5-Diamino-6-(5'-triphosphoryl-3',4'-trihydroxy-2'-oxopentyl)- amino-4-oxopyrimidine → H2O + 7,8-Dihydroneopterin 3'-triphosphate  (cytosol)
   Genes: cuv:CUREI_09800 or lte:JMUB4039_1986

10. 2-Amino-4-Hydroxy-6-(Erythro-1,2,3-Trihydroxypropyl) Dihydropteridine Triphosphate Phosphohydrolase (Alkaline Optimum), EC 3.1.3.1
   7,8-Dihydroneopterin 3'-triphosphate + 3 H2O → 3 Phosphate + 2 H+ + Dihydroneopterin  (cytosol)
   Genes: cgv:CGLAU_00795 or cii:CIMIT_05410 or cuv:CUREI_00555 or llm:llmg_1854

11. Dihydroneopterin Aldolase, EC 4.1.2.25
   Dihydroneopterin ⇌ Glycolaldehyde + 6-hydroxymethyl dihydropterin  (cytosol)
   Genes: cuv:CUREI_09790

12. 2-amino-4-hydroxy-6-hydroxymethyldihydropteridine diphosphokinase, EC 2.7.6.3
   ATP + 6-hydroxymethyl dihydropterin ⇌ AMP + 2 H+ + 2-Amino-4-hydroxy-6-hydroxymethyl-7-8-dihydropteridinediphosphate  (cytosol)
   Genes: cuv:CUREI_09785

Genes: cuv:CUREI_09790, cuv:CUREI_09510, cgv:CGLAU_00795, cii:CIMIT_05410, cuv:CUREI_00555, llm:llmg_1854, cuv:CUREI_08870, cuv:CUREI_04705, cuv:CUREI_09795, acry:AC20117_02905, cuv:CUREI_07675, rha:RHA1_ro06665, cuv:CUREI_09800, lte:JMUB4039_1986, cuv:CUREI_09785

Subsystem: Folate biosynthesis